A KEGG organism pathway
Organism: Pantoea alhagi (Prokaryotes > Bacteria > Enterobacteria > Pantoea)
Derived from the reference map by orthology, which does not show that the pathway is active here.

Reactions
  D-Glucose 1-phosphate => dTDP-glucose. dTTP + D-Glucose 1-phosphate <=> Diphosphate + dTDP-glucose (R02328, EC 2.7.7.24). Catalysed by glucose-1-phosphate thymidylyltransferase: B1H58_08540, B1H58_15715.
  dTDP-glucose => dTDP-4-oxo-6-deoxy-D-glucose. dTDP-glucose <=> dTDP-4-oxo-6-deoxy-D-glucose + H2O (R06513, EC 4.2.1.46). Catalysed by dTDP-glucose 4,6-dehydratase: B1H58_08535.

Compounds on the reference map, across all species
D-Glucose 1-phosphate; dTDP-glucose; dTDP-4-amino-4,6-dideoxy-D-glucose; Acarbose; dTDP-4-oxo-6-deoxy-D-glucose; Validamycin A; 2-epi-5-epi-Valiolone; 2-epi-5-epi-Valiolone 7-phosphate; 5-epi-Valiolone 7-phosphate; 5-epi-Valiolone; 2-Keto-5-epi-valiolone; Valienone; Valienone 7-phosphate; Salbostatin; Cetoniacytone A; Validoxylamine A; alpha-D-Sedoheptulopyranose 7-phosphate; Acarbose 7IV-phosphate; 5-epi-Valiolol 7-phosphate; 1-epi-Valienol 7-phosphate; 1,7-Diphospho-1-epi-valienol; NDP-1-epi-valienol 7-phosphate; dTDP-acarviose-7-phosphate; 1-epi-Valienol 1-phosphate; NDP-1-epi-valienol; Salbostatin 6'-phosphate; Validamine 7-phosphate; Validone 7-phosphate; Validoxylamine A 7'-phosphate; 2-Amino-5-epi-valiolone; 2-Aminovalienone; Cetoniacytone B; Validamycin B; Valienol 1-phosphate; GDP-valienol; Valienol 7-phosphate

This pathway is Acarbose and validamycin biosynthesis - Pantoea alhagi.
KEGG pathway palh00525
Class: Metabolism > Biosynthesis of other secondary metabolites

Related pathways
  Pentose phosphate pathway; Amino sugar and nucleotide sugar metabolism
